One subsystem of AGORA2 Comamonas testosteroni CNB 2, a genome-scale metabolic model of Comamonas testosteroni CNB 2, version 2.01: 10 reactions and 19 genes.

1. acetyl-CoA C-acyltransferase (butanoyl-CoA) (r), EC 2.3.1.16
   Acetyl-CoA + Butanoyl-CoA ⇌ 3-Oxohexanoyl-CoA + CoA  (cytosol)
   Genes: (g.2973.peg.2007 or g.2973.peg.977 or g.2973.peg.3964 or g.2973.peg.1194 or g.2973.peg.64 or g.2973.peg.1400 or g.2973.peg.397 or g.2973.peg.4455 or g.2973.peg.2748 or g.2973.peg.449 or g.2973.peg.3102) or (g.2973.peg.1194 or g.2973.peg.64 or g.2973.peg.4698 or g.2973.peg.1400 or g.2973.peg.977 or g.2973.peg.3964 or g.2973.peg.121 or g.2973.peg.2007 or g.2973.peg.638 or g.2973.peg.3102 or g.2973.peg.2748 or g.2973.peg.449 or g.2973.peg.397)
   MetaNetX MNXR343

2. acetyl-CoA C-acyltransferase (hexanoyl-CoA) (r), EC 2.3.1.16
   Acetyl-CoA + Hexanoyl-CoA (n-C6:0CoA) ⇌ 3-Oxooctanoyl-CoA + CoA  (cytosol)
   Genes: g.2973.peg.3964 or g.2973.peg.977 or g.2973.peg.2007 or g.2973.peg.1400 or g.2973.peg.64 or g.2973.peg.1194 or g.2973.peg.449 or g.2973.peg.2748 or g.2973.peg.4455 or g.2973.peg.397 or g.2973.peg.3102
   MetaNetX MNXR344

3. acetyl-CoA C-acyltransferase (octanoyl-CoA) (r), EC 2.3.1.16
   Acetyl-CoA + Octanoyl-CoA (n-C8:0CoA) ⇌ 3-Oxodecanoyl-CoA + CoA  (cytosol)
   Genes: g.2973.peg.3102 or g.2973.peg.2748 or g.2973.peg.449 or g.2973.peg.397 or g.2973.peg.4455 or g.2973.peg.64 or g.2973.peg.1194 or g.2973.peg.1400 or g.2973.peg.977 or g.2973.peg.3964 or g.2973.peg.2007
   MetaNetX MNXR345

4. acetyl-CoA C-acyltransferase (decanoyl-CoA) (r), EC 2.3.1.16
   Acetyl-CoA + Decanoyl-CoA (n-C10:0CoA) ⇌ 3-Oxododecanoyl-CoA + CoA  (cytosol)
   Genes: g.2973.peg.3964 or g.2973.peg.977 or g.2973.peg.2007 or g.2973.peg.1400 or g.2973.peg.64 or g.2973.peg.1194 or g.2973.peg.449 or g.2973.peg.2748 or g.2973.peg.4455 or g.2973.peg.397 or g.2973.peg.3102
   MetaNetX MNXR346

5. acetyl-CoA C-acyltransferase (dodecanoyl-CoA) (r), EC 2.3.1.16
   Acetyl-CoA + Dodecanoyl-CoA (n-C12:0CoA) ⇌ 3-Oxotetradecanoyl-CoA + CoA  (cytosol)
   Genes: g.2973.peg.2007 or g.2973.peg.3964 or g.2973.peg.977 or g.2973.peg.1400 or g.2973.peg.1194 or g.2973.peg.64 or g.2973.peg.4455 or g.2973.peg.397 or g.2973.peg.449 or g.2973.peg.2748 or g.2973.peg.3102
   MetaNetX MNXR347

6. acetyl-CoA C-acyltransferase (tetradecanoyl-CoA) (r), EC 2.3.1.16
   Acetyl-CoA + Tetradecanoyl-CoA (n-C14:0CoA) ⇌ 3-oxopalmitoyl-CoA(4-) + CoA  (cytosol)
   Genes: g.2973.peg.449 or g.2973.peg.2748 or g.2973.peg.4455 or g.2973.peg.397 or g.2973.peg.3102 or g.2973.peg.3964 or g.2973.peg.977 or g.2973.peg.2007 or g.2973.peg.1400 or g.2973.peg.64 or g.2973.peg.1194
   MetaNetX MNXR348

7. Acetyl Coenzyme A Carboxylase, EC 6.4.1.2
   Acetyl-CoA + ATP + Bicarbonate → ADP + H+ + Malonyl-CoA + phosphate  (cytosol)
   Genes: 688245.4.peg.4165
   Rhea 11311; KEGG R00742; MetaNetX MNXR95219

8. Malonyl Coenzyme A-Acp Transacylase, EC 2.3.1.85
   acyl carrier protein + Malonyl-CoA ⇌ CoA + Malonyl-[acyl-carrier protein]  (cytosol)
   Genes: 688245.4.peg.4165
   MetaNetX MNXR35619

9. fatty-acyl-ACP hydrolase, EC 3.1.2.21
   H2O + Octanoyl-ACP (n-C8:0ACP) → acyl carrier protein + H+ + octanoate (n-C8:0)  (cytosol)
   Genes: g.2973.peg.2518
   MetaNetX MNXR82687

10. Acetyl Coenzyme A Acp Transacylase, EC 2.3.1.38
   acyl carrier protein + Acetyl-CoA ⇌ Acetyl-ACP + CoA  (cytosol)
   Genes: (g.2973.peg.737 or g.2973.peg.2990) and g.2973.peg.947
   MetaNetX MNXR35617

Genes: g.2973.peg.2007, g.2973.peg.977, g.2973.peg.3964, g.2973.peg.1194, g.2973.peg.64, g.2973.peg.1400, g.2973.peg.397, g.2973.peg.4455, g.2973.peg.2748, g.2973.peg.449, g.2973.peg.3102, g.2973.peg.4698, g.2973.peg.121, g.2973.peg.638, 688245.4.peg.4165, g.2973.peg.737, g.2973.peg.2990, g.2973.peg.947, g.2973.peg.2518

Subsystem: Fatty acid oxidation